AGORA2 Ethanoligenens harbinense YUAN 3: Glutamate metabolism
Organism: Ethanoligenens harbinense YUAN 3
6 reactions and 10 genes.

1. glutamate racemase (GLUR), EC 5.1.1.3
   D-Glutamate ⇌ L-glutamate  (cytosol)
   Genes: ETHHA_RS03880

2. 4-aminobutyrate transaminase (ABTAr), EC 2.6.1.19
   4-Aminobutanoate + 2-Oxoglutarate ⇌ L-glutamate + Succinic semialdehyde  (cytosol)
   Genes: ETHHA_RS02960

3. Glutamine Synthetase (GLNS), EC 6.3.1.2
   ATP + L-glutamate + Ammonium → ADP + L-glutamine + H+ + phosphate  (cytosol)
   Genes: ETHHA_RS05580 or ETHHA_RS02055

4. glutaminase (GLUN), EC 1.4.1.13, 1.4.7.1, 3.5.1.2, 3.5.1.38, 4.3.3.6, 6.3.4.2, 6.3.5.2, 6.3.5.4, 6.3.5.5
   L-glutamine + H2O → L-glutamate + Ammonium  (cytosol)
   Genes: ETHHA_RS09810

5. Glutamate Decarboxylase (GLUDC), EC 4.1.1.15
   L-glutamate + H+ → 4-Aminobutanoate + CO2  (cytosol)
   Genes: ETHHA_RS03720

6. L-Glutamate:NADP+ oxidoreductase (transaminating) (GLUOX), EC 1.4.1.13
   2 L-glutamate + NADP+ ⇌ 2-Oxoglutarate + L-glutamine + H+ + NADPH  (cytosol)
   Genes: (ETHHA_RS06820 or ETHHA_RS13605 or ETHHA_RS11580) and ETHHA_RS13600

Genes: ETHHA_RS02960, ETHHA_RS05580, ETHHA_RS02055, ETHHA_RS03720, ETHHA_RS09810, ETHHA_RS06820, ETHHA_RS13605, ETHHA_RS11580, ETHHA_RS13600, ETHHA_RS03880